# Viral life cycle - HIV-1 - Linepithema humile (Argentine ant)
KEGG pathway lhu03250
Organism: Linepithema humile (Argentine ant) (Eukaryotes > Animals > Insects > Hymenoptera)
The steps and any description are KEGG's general ones. This genome's genes are matched to them by orthology.
Class: Genetic Information Processing > Information processing in viruses

## Interactions and regulation (reference wiring, genes placed by orthology)
Hrs binds TSG101.
Tnpo-SR binds Cpsf6.
Cpsf6 binds Tnpo-SR.
Ran binds emb.
Cdk9 phosphorylates Nelf-A group (Nelf-A, NELF-B, TH1, Nelf-E) and spt4/Spt5.

## Genes
BicD (105669528): protein bicaudal D isoform X1 [K18739]
Jasper (105676410): PC4 and SFRS1-interacting protein isoform X1 [K25057]
105673724: putative peptidyl-prolyl cis-trans isomerase dodo [K09578; EC 5.2.1.8]
Snr1 (105668607): SWI/SNF-related matrix-associated actin-dependent regulator of chromatin subfamily B member 1 [K11648]
Cpsf6 (105673114): cleavage and polyadenylation specificity factor subunit 6 isoform X1 [K14398]
Tnpo-SR (105677687): transportin-3 [K15436]
105669823: E3 SUMO-protein ligase RanBP2 [K12172; EC 2.3.2.-]
Nup153 (105678042): nuclear pore complex protein Nup153 isoform X1 [K14296]
nej (105669562): histone lysine acetyltransferase CREBBP isoform X1 [K04498; EC 2.3.1.48]
105669378: histone acetyltransferase KAT2A-like isoform X1 [K06062; EC 2.3.1.48]
KAT2A (105672767): histone acetyltransferase KAT2A-like [K06062; EC 2.3.1.48]
Cdk9 (105678371): cyclin-dependent kinase 9 [K02211; EC 2.7.11.22, 2.7.11.23]
CycT (105669763): cyclin-T isoform X1 [K15188]
Su(Tpl) (105678293): RNA polymerase II elongation factor Ell [K15183]
ear (105667518): protein AF-9 [K15187]
Nelf-A (105675473): negative elongation factor A [K15179]
NELF-B (105675591): negative elongation factor B [K15180]
TH1 (105678069): negative elongation factor D [K15181]
Nelf-E (105676583): negative elongation factor E [K15182]
spt4 (105673348): transcription elongation factor SPT4 [K15171]
Spt5 (105673334): transcription elongation factor SPT5 [K15172]
emb (105673591): exportin-1 [K14290]
Ran (105673799): GTP-binding nuclear protein Ran [K07936]
105678951: proprotein convertase subtilisin/kexin type 4-like [K01349; EC 3.4.21.75]
Hrs (105676695): hepatocyte growth factor-regulated tyrosine kinase substrate isoform X1 [K12182]
TSG101 (105672050): tumor susceptibility gene 101 protein [K12183]
Vps20 (105670537): charged multivesicular body protein 6 [K12195]
shrb (105671373): charged multivesicular body protein 4 [K12194]
ALiX (105677639): programmed cell death 6-interacting protein [K12200]
Vps4 (105673553): vacuolar protein sorting-associated protein 4 [K12196]
